# Methane metabolism - Coccidioides immitis
KEGG pathway cim00680
Organism: Coccidioides immitis (Eukaryotes > Fungi > Ascomycetes > Eurotiomycetes)
Derived from the reference map by orthology, which does not show that the pathway is active here.
Class: Metabolism > Energy metabolism

## Serine biosynthesis, glycerate-3P => serine (module M00020, complete in this genome)
1. 3-Phospho-D-glycerate => 3-Phosphonooxypyruvate. 3-Phospho-D-glycerate + NAD+ <=> 3-Phosphonooxypyruvate + NADH + H+ (R01513, EC 1.1.1.95). Catalysed by D-3-phosphoglycerate dehydrogenase / 2-oxoglutarate reductase: CIMG_06353, CIMG_01241.
2. 3-Phosphonooxypyruvate => O-Phospho-L-serine. O-Phospho-L-serine + 2-Oxoglutarate <=> 3-Phosphonooxypyruvate + L-Glutamate (R04173, EC 2.6.1.52). Catalysed by phosphoserine aminotransferase: CIMG_02638.
3. O-Phospho-L-serine => L-Serine. O-Phospho-L-serine + H2O <=> L-Serine + Orthophosphate (R00582, EC 3.1.3.3). Catalysed by phosphoserine phosphatase: CIMG_00457.

## Formaldehyde assimilation, xylulose monophosphate pathway (module M00344, partly present)
1. Formaldehyde => Glycerone. Reaction R01440. No gene is listed for this step.
2. Glycerone => Glycerone phosphate. ATP + Glycerone <=> ADP + Glycerone phosphate (R01011, EC 2.7.1.29). Catalysed by triose/dihydroxyacetone kinase / FAD-AMP lyase (cyclizing): CIMG_09296.
3. Glycerone phosphate <=> D-Fructose 1,6-bisphosphate. D-Fructose 1,6-bisphosphate <=> Glycerone phosphate + D-Glyceraldehyde 3-phosphate (R01068, EC 4.1.2.13). Catalysed by fructose-bisphosphate aldolase, class II: CIMG_05755, CIMG_03654.
4. D-Fructose 1,6-bisphosphate => D-Fructose 6-phosphate. D-Fructose 1,6-bisphosphate + H2O <=> D-Fructose 6-phosphate + Orthophosphate (R00762, EC 3.1.3.11). Catalysed by fructose-1,6-bisphosphatase I: CIMG_01546.

## Further reactions
- Glycine => L-Serine. 5,10-Methylenetetrahydrofolate + Glycine + H2O <=> Tetrahydrofolate + L-Serine (R00945, EC 2.1.2.1). Catalysed by glycine hydroxymethyltransferase: CIMG_01885, CIMG_00924.
- L-Serine => Hydroxypyruvate. L-Serine + Glyoxylate <=> Hydroxypyruvate + Glycine (R00588, EC 2.6.1.45). Catalysed by alanine-glyoxylate transaminase / serine-glyoxylate transaminase / serine-pyruvate transaminase: CIMG_07122.
- 2-Phospho-D-glycerate <=> Phosphoenolpyruvate. 2-Phospho-D-glycerate <=> Phosphoenolpyruvate + H2O (R00658, EC 4.2.1.11). Catalysed by enolase 1/2/3: CIMG_07322.
- Acetate <=> Acetyl phosphate. ATP + Acetate <=> ADP + Acetyl phosphate (R00315, EC 2.7.2.1). Catalysed by acetate kinase: CIMG_03756.
- Acetate <=> Acetyl-CoA. ATP + Acetate + CoA <=> AMP + Diphosphate + Acetyl-CoA (R00235, EC 6.2.1.1). Catalysed by acetyl-CoA synthetase: CIMG_01510.
- D-Fructose 6-phosphate => D-Fructose 1,6-bisphosphate. ATP + D-Fructose 6-phosphate <=> ADP + D-Fructose 1,6-bisphosphate (R00756, EC 2.7.1.11). Catalysed by 6-phosphofructokinase 1: CIMG_08879.
- L-Serine => 5,10-Methylenetetrahydromethanopterin. L-Serine + 5,6,7,8-Tetrahydromethanopterin <=> 5,10-Methylenetetrahydromethanopterin + Glycine + H2O (R09099, EC 2.1.2.1). Catalysed by glycine hydroxymethyltransferase: CIMG_01885, CIMG_00924.
- 2-Phospho-D-glycerate <=> 3-Phospho-D-glycerate (R01518, EC 5.4.2.12). Catalysed by 2,3-bisphosphoglycerate-independent phosphoglycerate mutase: CIMG_01887.
- Formate => CO2. Formate + NAD+ <=> H+ + CO2 + NADH (R00519, EC 1.17.1.9). Catalysed by formate dehydrogenase: CIMG_02650.
- S-(Hydroxymethyl)glutathione => S-Formylglutathione. S-(Hydroxymethyl)glutathione + NAD+ <=> S-Formylglutathione + NADH + H+ (R06983, EC 1.1.1.284). Catalysed by S-(hydroxymethyl)glutathione dehydrogenase / alcohol dehydrogenase: CIMG_00198.
- S-Formylglutathione => Formate. S-Formylglutathione + H2O <=> Formate + Glutathione (R00527, EC 3.1.2.12). Catalysed by S-formylglutathione hydrolase: CIMG_04713.

## Modules complete in this genome
- Serine biosynthesis, glycerate-3P => serine (M00020)
